Galactose metabolism in Bacteroides coprophilus DSM 18228
Subsystem of AGORA2 Bacteroides coprophilus DSM 18228, a genome-scale metabolic model of Bacteroides coprophilus DSM 18228, version 2.01. It holds 5 reactions and 19 genes.

reaction | equation | compartment | EC | gene rule | PMID
LACZ: b-galactosidase | H2O + Lactose -> D-Galactose + D-glucose | cytosol | 3.2.1.23 | 547042.5.peg.1117 or (547042.5.peg.121 and 547042.5.peg.3262) or 547042.5.peg.1773 or (547042.5.peg.2609 and 547042.5.peg.2610) or 547042.5.peg.2723 or 547042.5.peg.2728 or (547042.5.peg.2781 and 547042.5.peg.2782) or 547042.5.peg.2832 or (547042.5.peg.299 and 547042.5.peg.80) or (547042.5.peg.3144 and 547042.5.peg.3146) or 547042.5.peg.3173 or 547042.5.peg.950 | -
GALK: Galactokinase | ATP + D-Galactose -> ADP + D-galactopyranose 1-phosphate + H+ | cytosol | 2.7.1.6 | 547042.5.peg.3045 | -
UGLT: UDPglucose-Hexose-1-Phosphate Uridylyltransferase | D-galactopyranose 1-phosphate + UDPglucose <-> D-Glucose 1-phosphate + UDP-D-galactose(2-) | cytosol | 2.7.7.12 | - | -
GALU: UTP-Glucose-1-Phosphate Uridylyltransferase | D-Glucose 1-phosphate + H+ + UTP <-> Diphosphate + UDPglucose | cytosol | 2.7.7.9 | - | -
UDPG4E: UDPglucose 4-Epimerase | UDPglucose <-> UDP-D-galactose(2-) | cytosol | 5.1.3.2 | 547042.5.peg.660 | -

Genes: 547042.5.peg.3045, 547042.5.peg.1117, 547042.5.peg.121, 547042.5.peg.3262, 547042.5.peg.1773, 547042.5.peg.2609, 547042.5.peg.2610, 547042.5.peg.2723, 547042.5.peg.2728, 547042.5.peg.2781, 547042.5.peg.2782, 547042.5.peg.2832, 547042.5.peg.299, 547042.5.peg.80, 547042.5.peg.3144, 547042.5.peg.3146, 547042.5.peg.3173, 547042.5.peg.950, 547042.5.peg.660